A KEGG organism pathway
Organism: Actinobacillus succinogenes (Prokaryotes > Bacteria > other Gammaproteobacteria > Actinobacillus)
Projected from a reference pathway through KEGG orthologs, so not all of it need apply to this organism.

[Reaction sequence 1]
Step 1: D-Glucose 1-phosphate => dTDP-glucose. dTTP + D-Glucose 1-phosphate <=> Diphosphate + dTDP-glucose (R02328, EC 2.7.7.24). Catalysed by glucose-1-phosphate thymidylyltransferase: Asuc_0829.
Step 2: dTDP-glucose => dTDP-4-oxo-6-deoxy-D-glucose. dTDP-glucose <=> dTDP-4-oxo-6-deoxy-D-glucose + H2O (R06513, EC 4.2.1.46). Catalysed by dTDP-glucose 4,6-dehydratase: Asuc_0826.
Step 3: dTDP-4-oxo-6-deoxy-D-glucose <=> dTDP-4-dehydro-beta-L-rhamnose (R06514, EC 5.1.3.13). Catalysed by dTDP-4-dehydrorhamnose 3,5-epimerase: Asuc_0832.
Step 4: dTDP-4-dehydro-beta-L-rhamnose => dTDP-L-rhamnose. dTDP-L-rhamnose + NADP+ <=> dTDP-4-dehydro-beta-L-rhamnose + NADPH + H+ (R02777, EC 1.1.1.133). Catalysed by dTDP-4-dehydrorhamnose reductase: Asuc_0830.

Name of this pathway: Polyketide sugar unit biosynthesis - Actinobacillus succinogenes
KEGG pathway asu00523
Class: Metabolism > Metabolism of terpenoids and polyketides

[Modules complete in this genome]
* dTDP-L-Rha biosynthesis, Glc-1P => dTDP-L-Rha (M00793)
